Inositol phosphate metabolism in Leptospira mayottensis 200901116
Subsystem of 1192864.20 (emmamglass/ProbioticsAndWomensHealth), a genome-scale metabolic model of Leptospira mayottensis 200901116. It holds 5 reactions and 7 genes.
The model file names no subsystems; reactions are grouped by the subsystem or pathway that their identifiers have in BiGG, VMH, KEGG or MetaCyc, so a group may be only a fragment of its pathway.
The model names genes by KEGG entries, such as lgn:ABM34_10260. These are probably homologs, not this organism's own genes.

- (+)-chiro-inositol + NAD <=> (2R,3R,4S,5S,6R)-2,3,4,5,6-pentahydroxycyclohexanone + NADH + H+ in the cytosol. D-Chiro-Inositol:Nad+ Oxidoreductase (EC 1.1.1.18, 1.1.1.369), encoded by lgn:ABM34_10260.
- Inositol 1-phosphate + H2O => Phosphate + L-Inositol in the cytosol. 1D-myo-Inositol 1-phosphate phosphohydrolase (EC 3.1.3.25), encoded by lmay:DPV73_05335 or lmay:DPV73_04595 or lmay:DPV73_14470 or lbj:LBJ_1146.
- Inositol 4-phosphate + H2O => Phosphate + L-Inositol in the cytosol. 1D-myo-Inositol 4-phosphate phosphohydrolase (EC 3.1.3.25), encoded by lmay:DPV73_05335 or lmay:DPV73_04595 or lmay:DPV73_14470 or lbj:LBJ_1146.
- scyllo-Inositol + NAD <=> NADH + H+ + 2-Inosose in the cytosol. Scyllo-Inositol:Nad+ Oxidoreductase (EC 1.1.1.-, 1.1.1.370), encoded by thf:MA03_04635.
- NADP + scyllo-Inositol <=> NADPH + H+ + 2-Inosose in the cytosol. scyllo-inositol:NADP+ oxidoreductase (EC 1.1.1.-, 1.1.1.371), encoded by pel:SAR11G3_00092.

Genes: lgn:ABM34_10260, lmay:DPV73_05335, lmay:DPV73_04595, lmay:DPV73_14470, lbj:LBJ_1146, thf:MA03_04635, pel:SAR11G3_00092